Gluconeogenesis in Conexibacter woesei DSM 14684

Genome GCF_000025265.1 (Actinomycetota); 3 of 6 orthologous groups present.

- PpsA, Phosphoenolpyruvate synthase/pyruvate phosphate dikinase (COG0574; EC 2.7.9.1;EC 2.7.9.2): CWOE_RS15490 (WP_012934574.1, 898 aa)
- PckG, Phosphoenolpyruvate carboxykinase, GTP-dependent (COG1274; EC 4.1.1.32): CWOE_RS21135 (WP_236262134.1, 604 aa)
- SuhB, Archaeal fructose-1,6-bisphosphatase (COG0483; EC 3.1.3.11): CWOE_RS03150 (WP_012932118.1, 271 aa), CWOE_RS20355 (WP_012935525.1, 268 aa), CWOE_RS29240 (WP_012937275.1, 284 aa)
Not found in this genome: PckA (COG1866), Fbp (COG0158), FbpC (COG3855)
